# Exopolysaccharide biosynthesis - Erwinia persicina
KEGG pathway epe00543
Organism: Erwinia persicina (Prokaryotes > Bacteria > Enterobacteria > Erwinia)
Derived from the reference map by orthology, which does not show that the pathway is active here.
Class: Metabolism > Glycan biosynthesis and metabolism

Genes:
- CI789_04045: colanic acid biosynthesis glycosyltransferase WcaL [K16703; EC 2.4.-.-]
- CI789_04040: colanic acid biosynthesis pyruvyl transferase WcaK [K16710]
- wecA (CI789_04065): undecaprenyl-phosphate alpha-N-acetylglucosaminyl 1-phosphate transferase [K02851; EC 2.7.8.33, 2.7.8.35]
- CI789_17750: UDP-N-acetylglucosamine--undecaprenyl-phosphate N-acetylglucosaminephosphotransferase [K02851; EC 2.7.8.33, 2.7.8.35]
- CI789_17705: lipopolysaccharide N-acetylmannosaminouronosyltransferase [K02852; EC 2.4.1.180]
- CI789_17715: TDP-N-acetylfucosamine:lipid II N-acetylfucosaminyltransferase [K12582; EC 2.4.1.325]
- CI789_18155: serine O-acetyltransferase [K00640; EC 2.3.1.30]
- CI789_08360: hypothetical protein [K16568]
- CI789_03995: undecaprenyl-phosphate galactose phosphotransferase WbaP [K16707]
- CI789_04015: glycosyltransferase family 2 protein [K16700; EC 2.4.-.-]
- CI789_04030: amylovoran biosynthesis protein AmsD [K25957]
- CI789_04025: glycosyltransferase family 2 protein [K25958]
